Starch and sucrose metabolism - Zobellia laminariae
KEGG pathway zla00500
Organism: Zobellia laminariae (Prokaryotes > Bacteria > Bacteroidota > Zobellia)
The steps and any description are KEGG's general ones. This genome's genes are matched to them by orthology.
Only part of this genome's gene assignments is listed here.
Class: Metabolism > Carbohydrate metabolism

Glycogen degradation, glycogen => glucose-6P (module M00855, partly present)
1) Starch => D-Glucose 1-phosphate. Starch + Orthophosphate <=> Amylose + D-Glucose 1-phosphate (R02111, EC 2.4.1.1). Catalysed by glycogen phosphorylase: glgP (Q5W13_09775).
2) D-Glucose 1-phosphate <=> D-Glucose 6-phosphate (R08639, EC 5.4.2.2). Catalysed by phosphoglucomutase: Q5W13_16775.

Further reactions
* ADP-glucose => Amylose. ADP-glucose + Amylose <=> ADP + Amylose (R02421, EC 2.4.1.21). Catalysed by starch synthase: Q5W13_06905, Q5W13_12570.
* Amylose <=> Starch (R02110, EC 2.4.1.18). Catalysed by 1,4-alpha-glucan branching enzyme: Q5W13_00440.
* D-Glucose => D-Glucose 6-phosphate. ATP + D-Glucose <=> ADP + D-Glucose 6-phosphate (R00299, EC 2.7.1.2). Catalysed by glucokinase: glk (Q5W13_01415).
* alpha,alpha-Trehalose => D-Glucose. alpha,alpha-Trehalose + H2O <=> 2 D-Glucose (R00010, EC 3.2.1.28). Catalysed by alpha,alpha-trehalase: Q5W13_10910.
* beta-D-Glucose 1-phosphate <=> D-Glucose 6-phosphate (R11310, EC 5.4.2.6). Catalysed by beta-phosphoglucomutase: pgmB (Q5W13_06150).
* Cellobiose => D-Glucose. Cellobiose + H2O <=> 2 D-Glucose (R00306, EC 3.2.1.21). Catalysed by beta-glucosidase: Q5W13_03820.
* Cellulose => Cellodextrin. Cellulose + H2O <=> Cellulose + Cellodextrin (R11307, EC 3.2.1.4). Catalysed by endoglucanase: Q5W13_23910.
* Cellodextrin => Cellobiose + D-Glucose. Cellodextrin + (n-2) H2O <=> (n-2) D-Glucose + Cellobiose (R02887, EC 3.2.1.21). Catalysed by beta-glucosidase: Q5W13_03820.
* Cellodextrin <=> Cellobiose (R11308, EC 3.2.1.4). Catalysed by endoglucanase: Q5W13_23910.
* Starch => D-Glucose. Starch + H2O <=> D-Glucose + Starch (R01790, EC 3.2.1.3). Catalysed by glucoamylase: Q5W13_01245.
* Maltose => D-Glucose. Maltose + H2O <=> 2 D-Glucose (R00028, EC 3.2.1.20). Catalysed by alpha-glucosidase: Q5W13_00085, Q5W13_01040.
* Maltose => D-Glucose + beta-D-Glucose 1-phosphate. Maltose + Orthophosphate <=> D-Glucose + beta-D-Glucose 1-phosphate (R01555, EC 2.4.1.8). Catalysed by maltose phosphorylase: Q5W13_06145.
* Dextrin => D-Glucose. Dextrin + H2O <=> D-Glucose + Dextrin (R01791, EC 3.2.1.10, 3.2.1.3). Catalysed by glucoamylase: Q5W13_01245; oligo-1,6-glucosidase: Q5W13_02365.
* Sucrose => D-Glucose + D-Fructose. Sucrose + H2O <=> D-Fructose + D-Glucose (R00801, EC 3.2.1.10, 3.2.1.20). Catalysed by oligo-1,6-glucosidase: Q5W13_02365; alpha-glucosidase: Q5W13_00085, Q5W13_01040.
* D-Fructose => D-Fructose 6-phosphate. ATP + D-Fructose <=> ADP + D-Fructose 6-phosphate (R00760, EC 2.7.1.4). Catalysed by fructokinase: Q5W13_07340.
* Isomaltose => D-Glucose. Isomaltose + H2O <=> alpha-D-Glucose + D-Glucose (R01718, EC 3.2.1.10). Catalysed by oligo-1,6-glucosidase: Q5W13_02365.
* beta-D-Glucoside => D-Glucose. beta-D-Glucoside + H2O <=> D-Glucose + ROH (R03527, EC 3.2.1.21). Catalysed by beta-glucosidase: Q5W13_03820.
